One subsystem of Gut microbiome atlas model msp_1137, a genome-scale metabolic model of unclassified Blautia (metagenomic species pangenome msp_1137): 7 reactions.
The model file names no subsystems; reactions are grouped by the subsystem or pathway that their identifiers have in BiGG, VMH, KEGG or MetaCyc, so a group may be only a fragment of its pathway.

1. ATP:D-glucose 6-phosphotransferase, EC 2.7.1.1, 2.7.1.2
   ATP + D-Glucose => ADP + D-glucose-6-phosphate  (cytosol)

2. myo-Inositol:NAD+ 2-oxidoreductase, EC 1.1.1.18
   NADH + H+ + 2-Inosose => NAD + L-Inositol  (cytosol)

3. 1D-myo-Inositol 3-phosphate phosphahydrolase, EC 3.1.3.25
   H2O + Inositol 3-phosphate => Phosphate + H+ + L-Inositol  (cytosol)

4. dTTP:alpha-D-glucose-1-phosphate thymidylyltransferase, EC 2.7.7.24, 2.7.7.33
   Glucose-1-phosphate + TTP <=> PPi + dTDPglucose  (cytosol)

5. dTDPglucose 4,6-hydro-lyase, EC 4.2.1.46
   dTDPglucose => H2O + dTDP-4-oxo-6-deoxy-D-glucose  (cytosol)

6. dTDP-4-dehydro-6-deoxy-D-glucose 3,5-epimerase, EC 5.1.3.13
   dTDP-4-oxo-6-deoxy-D-glucose <=> dTDP-4-oxo-L-rhamnose  (cytosol)

7. dTDP-6-deoxy-L-mannose:NADP+ 4-oxidoreductase, EC 1.1.1.133
   NADPH + H+ + dTDP-4-oxo-L-rhamnose => NADP + dTDP-rhamnose  (cytosol)

Subsystem: Streptomycin biosynthesis